Two-component system - Caulobacter henricii
KEGG pathway chq02020
Organism: Caulobacter henricii (Prokaryotes > Bacteria > Alphaproteobacteria > Caulobacter)
Genes are placed on KEGG's reference pathway by orthology. The organism may not use every step.
Class: Environmental Information Processing > Signal transduction

Two-component signal transduction systems enable bacteria to sense, respond, and adapt to changes in their environment or in their intracellular state. Each two-component system consists of a sensor protein-histidine kinase (HK) and a response regulator (RR). In the prototypical two-component pathway, the sensor HK phosphorylates its own conserved His residue in response to a signal(s) in the environment. Subsequently, the phosphoryl group of HK is transferred onto a specific Asp residue on the RR. The activated RR can then effect changes in cellular physiology, often by regulating gene expression. Two-component pathways thus often enable cells to sense and respond to stimuli by inducing changes in transcription.

[Interactions and regulation (reference wiring, genes placed by orthology)]
  Orthophosphate is linked to AQ619_15870 [phoR] (relation type not given).
  AQ619_15870 [phoR] activates AQ619_15840 [phoB]/AQ619_04650 [phoB] by phosphorylation.
  Potassium cation is linked to AQ619_01870 [envZ] (relation type not given).
  AQ619_01870 [envZ] activates AQ619_01875 [ompR] by phosphorylation.
  Potassium cation activates AQ619_16875 [kdpD].
  AQ619_16875 [kdpD] activates AQ619_16870 [kdpE] by phosphorylation.
  AQ619_16870 [kdpE] induces expression of AQ619_16890 [kdpA], AQ619_16885 [kdpB] and AQ619_16880 [kdpC].
  AQ619_00045 [glnD] activates AQ619_08370 [glnB].
  AQ619_08370 [glnB] activates AQ619_08845 [glnL].
  AQ619_08845 [glnL] activates AQ619_08840 [glnG] by phosphorylation.
  AQ619_08840 [glnG] induces expression of glnA/AQ619_14495 [glnA]/AQ619_14530 [glnA].
  Nitrogen is linked to AQ619_08845 [glnL] and AQ619_08835 [ntrY] (relation type not given).
  AQ619_08835 [ntrY] activates AQ619_08830 [ntrX] by phosphorylation.
  Succinate/(S)-Malate/L-Aspartate is linked to AQ619_06755 [dctB] (relation type not given).
  AQ619_06755 [dctB] activates AQ619_06750 [dctD] by phosphorylation.
  AQ619_06750 [dctD] induces expression of AQ619_06760 [dctA].
  AQ619_01065 [chvG] activates AQ619_01070 [chvI] by phosphorylation.
  The complex of AQ619_02125 [cheA]/AQ619_12625 [cheA] + AQ619_18050 [mcp] group (AQ619_18050 [mcp], AQ619_05820 [mcp], AQ619_01475 [mcp], AQ619_06045 [mcp], AQ619_15200 [mcp], AQ619_10865 [mcp], AQ619_15575 [mcp], AQ619_02110 [mcp], AQ619_16255 [mcp], AQ619_16985 [mcp], AQ619_03530 [mcp], AQ619_12655 [mcp], AQ619_03735 [mcp]) + AQ619_10870 [cheW] group (AQ619_10870 [cheW], AQ619_13625 [cheW], AQ619_02130 [cheW], AQ619_12630 [cheW]) activates AQ619_00470 [cheY] group (AQ619_00470 [cheY], AQ619_02120 [cheY], AQ619_02145 [cheY], AQ619_12615 [cheY], AQ619_12635 [cheY], AQ619_09935 [cheY], AQ619_14575 [cheY], AQ619_10975 [cheY]) and AQ619_02140 [cheB] by phosphorylation.
  AQ619_02140 [cheB] inhibits AQ619_18050 [mcp] group by demethylation.
  AQ619_00465 [cheR]/AQ619_02135 [cheR]/AQ619_12645 [cheR] activates AQ619_18050 [mcp] group by methylation.
  AQ619_12255 [divJ] activates pleD and AQ619_10375 [divK] by phosphorylation.
  AQ619_10375 [divK] activates AQ619_12150 [pleC].
  AQ619_10375 [divK] indirectly inhibits AQ619_12185 [cckA].
  AQ619_12185 [cckA] activates AQ619_00475 [chpT] by phosphorylation.
  AQ619_00475 [chpT] inhibits AQ619_02990 [cpdR] by phosphorylation.
  AQ619_00475 [chpT] activates AQ619_13675 [ctrA] by phosphorylation.
  AQ619_12150 [pleC] activates pleD by phosphorylation.
  pleD is linked to 3',5'-Cyclic diGMP (relation type not given).
  Oxygen is linked to AQ619_02490 [fixL]/AQ619_03045 [fixL] (relation type not given).
  AQ619_02490 [fixL]/AQ619_03045 [fixL] activates fixJ by phosphorylation.
  fixJ induces expression of AQ619_02480 [fixK]/AQ619_03030 [fixK].
  AQ619_01150 [regB] activates AQ619_01145 [regA] by phosphorylation.
  AQ619_01145 [regA] induces expression of AQ619_14085 [CYC]/AQ619_14235 [CYC]/AQ619_06710 [CYC], AQ619_01750 [UQCRFS1], AQ619_01755 [fbcH], AQ619_01760 [CYC1]/AQ619_01755 [fbcH], AQ619_04955 [ccoN], AQ619_04960 [ccoO], AQ619_04965 [ccoQ], AQ619_04970 [ccoP], AQ619_03060 [cydA], AQ619_03065 [cydB] and AQ619_03070 [cydX].

[Genes]
  AQ619_15870: ATPase [K07636; EC 2.7.13.3]
  AQ619_15840: two-component system response regulator [K07657]
  AQ619_04650: hypothetical protein [K07657]
  AQ619_10110: alkaline phosphatase [K01113; EC 3.1.3.1]
  AQ619_02270: alkaline phosphatase [K01113; EC 3.1.3.1]
  AQ619_12075: phosphodiesterase [K01113; EC 3.1.3.1]
  AQ619_15460: phosphate ABC transporter substrate-binding protein [K02040]
  AQ619_07595: phosphate ABC transporter substrate-binding protein [K02040]
  AQ619_15500: acid phosphatase [K09474; EC 3.1.3.2]
  AQ619_01870: histidine kinase [K07638; EC 2.7.13.3]
  AQ619_01875: two-component system response regulator [K07659]
  AQ619_04055: serine protease [K04771; EC 3.4.21.107]
  AQ619_16470: endopeptidase [K04771; EC 3.4.21.107]
  AQ619_18170: copper-binding protein [K07810]
  AQ619_18180: RND transporter [K07798]
  AQ619_18175: cation transporter [K07787]
  AQ619_13160: flagellin [K02406]
  AQ619_13165: flagellin [K02406]
  AQ619_09550: flagellin [K02406]
  AQ619_09560: flagellin [K02406]
  AQ619_09565: flagellin [K02406]
  AQ619_03620: flagellin [K02406]
  AQ619_11420: flagellin [K02406]
  AQ619_03020: flagellar motor stator protein MotA [K02556]
  AQ619_16875: histidine kinase [K07646; EC 2.7.13.3]
  AQ619_16870: two-component system response regulator [K07667]
  AQ619_16890: ATPase [K01546]
  AQ619_16885: potassium-transporting ATPase subunit B [K01547; EC 7.2.2.6]
  AQ619_16880: ATPase [K01548]
  AQ619_09880: heme A synthase [K02259; EC 1.17.99.9]
  AQ619_00005: chromosomal replication initiation protein [K02313]
  AQ619_01065: histidine kinase [K14980; EC 2.7.13.3]
  AQ619_01070: two-component system response regulator [K14981]
  AQ619_06085: D-alanyl-D-alanine dipeptidase [K08641; EC 3.4.13.22]
  AQ619_17510: malyl-CoA thiolesterase [K01644; EC 4.1.3.34]
  AQ619_14165: fimbrial protein [K02651]
  AQ619_14170: hypothetical protein [K02651]
  AQ619_14175: fimbrial protein [K02651]
  AQ619_14155: Flp pilus assembly protein CpaB [K02279]
  AQ619_14150: pilus assembly protein CpaC [K02280]
  AQ619_06840: hypothetical protein [K02280]
  AQ619_14140: pilus assembly protein CpaE [K02282]
  AQ619_14135: protein kinase [K02283; EC 7.4.2.8]
  AQ619_06835: hypothetical protein [K02283; EC 7.4.2.8]
  AQ619_14130: secretion protein F [K12510]
  AQ619_14125: type II secretion system protein [K12511]
  AQ619_00045: protein-PII uridylyltransferase [K00990; EC 2.7.7.59]
  AQ619_08370: transcriptional regulator [K04751]
  AQ619_08845: ATPase [K07708; EC 2.7.13.3]
  AQ619_08840: nitrogen regulation protein NR(I) [K07712]
  AQ619_14495: glutamine synthetase [K01915; EC 6.3.1.2]
  AQ619_14530: glutamine synthetase [K01915; EC 6.3.1.2]
  glnA (AQ619_08365): glutamine synthetase [K01915; EC 6.3.1.2]
  AQ619_08835: ATPase [K13598; EC 2.7.13.3]
  AQ619_08830: AAA family ATPase [K13599]
  AQ619_13235: acetyl-CoA acetyltransferase [K00626; EC 2.3.1.9]
  AQ619_05740: acetyl-CoA acetyltransferase [K00626; EC 2.3.1.9]
  AQ619_09685: acetyl-CoA acetyltransferase [K00626; EC 2.3.1.9]
  AQ619_03580: acetyl-CoA acetyltransferase [K00626; EC 2.3.1.9]
  AQ619_02370: acetyl-CoA acetyltransferase [K00626; EC 2.3.1.9]
  AQ619_16200: acetyl-CoA acetyltransferase [K00626; EC 2.3.1.9]
  AQ619_08375: acetyl-CoA acetyltransferase [K00626; EC 2.3.1.9]
  AQ619_16780: acetyl-CoA acetyltransferase [K00626; EC 2.3.1.9]
  AQ619_06755: histidine kinase [K10125; EC 2.7.13.3]
  AQ619_06750: Fis family transcriptional regulator [K10126]
  AQ619_06760: C4-dicarboxylate transporter [K11103]
  AQ619_17200: RNA polymerase sigma-54 factor [K03092]
  AQ619_00465: chemotaxis protein CheR [K00575; EC 2.1.1.80]
  AQ619_02135: chemotaxis protein [K00575; EC 2.1.1.80]
  AQ619_12645: chemotaxis protein CheR [K00575; EC 2.1.1.80]
  AQ619_18050: chemotaxis protein [K03406]
  AQ619_05820: chemotaxis protein [K03406]
  AQ619_01475: chemotaxis protein [K03406]
  AQ619_06045: chemotaxis protein [K03406]
  AQ619_15200: hypothetical protein [K03406]
  AQ619_10865: chemotaxis protein [K03406]
  AQ619_15575: chemotaxis protein [K03406]
  AQ619_02110: chemotaxis protein [K03406]
  AQ619_16255: chemotaxis protein [K03406]
  AQ619_16985: chemotaxis protein [K03406]
  AQ619_03530: hypothetical protein [K03406]
  AQ619_12655: hypothetical protein [K03406]
  AQ619_03735: chemotaxis protein [K03406]
  AQ619_10870: chemotaxis protein CheW [K03408]
  AQ619_13625: chemotaxis protein CheW [K03408]
  AQ619_02130: chemotaxis protein CheW [K03408]
  AQ619_12630: chemotaxis protein CheW [K03408]
  AQ619_02125: chemotaxis protein CheA [K03407; EC 2.7.13.3]
  AQ619_12625: ATPase [K03407; EC 2.7.13.3]
  AQ619_00470: two-component system response regulator [K03413]
  AQ619_02120: Fis family transcriptional regulator [K03413]
  AQ619_02145: hypothetical protein [K03413]
  AQ619_12615: two-component system response regulator [K03413]
  AQ619_12635: two-component system response regulator [K03413]
  AQ619_09935: two-component system response regulator [K03413]
  AQ619_14575: two-component system response regulator [K03413]
  AQ619_10975: two-component system response regulator [K03413]
  AQ619_02140: chemotaxis protein [K03412; EC 3.1.1.61, 3.5.1.44]
  AQ619_12150: ATPase [K07716; EC 2.7.13.3]
  pleD (AQ619_10370): response regulator PleD [K02488; EC 2.7.7.65]
  AQ619_12255: histidine kinase [K11357; EC 2.7.13.3]
  AQ619_10375: two-component system response regulator [K11443]
  AQ619_12185: ATPase [K13587; EC 2.7.13.3]
  AQ619_00475: histidine phosphotransferase [K13588]
  AQ619_13675: two-component system response regulator [K13584]
  AQ619_02990: MFS transporter [K13589]
  AQ619_02490: histidine kinase [K14986; EC 2.7.13.3]
  AQ619_03045: histidine kinase [K14986; EC 2.7.13.3]
  fixJ (AQ619_03040): two-component system response regulator [K14987]
  fixJ (AQ619_02495): two-component system response regulator [K14987]
  AQ619_02480: Crp/Fnr family transcriptional regulator [K15861]
  AQ619_03030: transcriptional regulator [K15861]
  AQ619_13710: AAA family ATPase [K10943]
  AQ619_15935: glutaminase A [K01425; EC 3.5.1.2]
  AQ619_01150: histidine kinase [K15011; EC 2.7.13.3]
  AQ619_01145: two-component system response regulator [K15012]
  AQ619_01750: ubiquinol-cytochrome c reductase iron-sulfur subunit [K00411; EC 7.1.1.8]
  AQ619_01760: cytochrome C [K00413]
  AQ619_01755: ubiquinol cytochrome C oxidoreductase [K00410]
  AQ619_14085: cytochrome C [K08738]
  AQ619_14235: hypothetical protein [K08738]
  AQ619_06710: cytochrome C [K08738]
  AQ619_04955: peptidase S41 [K00404; EC 7.1.1.9]
  AQ619_04960: peptidase S41 [K00405]
  AQ619_04965: cytochrome C oxidase [K00407]
  AQ619_04970: cytochrome C oxidase Cbb3 [K00406]
  AQ619_03060: cytochrome d terminal oxidase subunit 1 [K00425; EC 7.1.1.7]
  AQ619_03065: cytochrome d ubiquinol oxidase subunit 2 [K00426; EC 7.1.1.7]
  AQ619_03070: cytochrome bd biosynthesis protein [K00424; EC 7.1.1.7]
  AQ619_09440: hypothetical protein [K12340]
  AQ619_05525: phosphotyrosine protein phosphatase [K25307; EC 3.1.3.48]
  AQ619_10845: glycosyl hydrolase [K01179; EC 3.2.1.4]
  AQ619_16295: iron dicitrate transport regulator FecR [K07165]
  AQ619_12710: iron dicitrate transport regulator FecR [K07165]
  AQ619_16640: histidine kinase [K20974; EC 2.7.13.3]
  AQ619_03180: histidine kinase [K20974; EC 2.7.13.3]
  AQ619_13120: histidine kinase [K20974; EC 2.7.13.3]
  AQ619_17405: hypothetical protein [K20974; EC 2.7.13.3]
  AQ619_14605: histidine kinase [K20974; EC 2.7.13.3]
  AQ619_10410: hypothetical protein [K20974; EC 2.7.13.3]
  AQ619_14970: histidine kinase [K20974; EC 2.7.13.3]
  AQ619_16230: histidine kinase [K20974; EC 2.7.13.3]

[Compounds on the reference map, across all species]
Oxygen; Orthophosphate; L-Glutamate; D-Glucose; Manganese; Oxaloacetate; Zinc cation; Succinate; L-Aspartate; L-Glutamine; Copper; Nitrite; D-Glucose 6-phosphate; Fumarate; (S)-Malate; Citrate; Acetoacetate; CO; Potassium cation; Nitrate; Hydrogen; Nickel; Magnesium cation; Ubiquinone; Nitric oxide; L-Noradrenaline; Nitrogen; L-Adrenaline; Menaquinone; L-Fucose; Trimethylamine N-oxide; Bacitracin; Tetrathionate; (3R)-3-Hydroxydodecanoyl-[acyl-carrier protein]; 2-Demethylmenaquinone; Fe-enterobactin; Vancomycin; Lead; Polymyxin B; N-(3-(S)-Hydroxybutyryl)homoserine lactone; 3-Hydroxy-palmitic acid methyl ester; Ramoplanin A2; Colistin sulfate; Fe3+; AI-2; 3',5'-Cyclic diGMP; CAI-1; 12-Methyltetradecanoic acid; cis-11-Methyl-2-dodecenoic acid; AIP-1; CSP; AIP-2; AIP-3; AIP-4; AgrD1 peptide

[Related pathways]
  Oxidative phosphorylation; Peptidoglycan biosynthesis; Nitrogen metabolism; Bacterial chemotaxis; Flagellar assembly; Bacterial secretion system; Cell cycle - Caulobacter
